LPS lipid A biosynthesis in Amnibacterium setariae

Class: Bacterial outer membrane biogenesis. Proteins placed by automatic annotation (unreviewed entries).

Member: UDP-N-acetylglucosamine diphosphorylase (EC 2.7.7.23); glucosamine-1-phosphate N-acetyltransferase (EC 2.3.1.157). Genes: glmU (D1781_05175, A0A3A1U319)
  N-acetyl-alpha-D-glucosamine 1-phosphate + UTP + H(+) = UDP-N-acetyl-alpha-D-glucosamine + diphosphate [RHEA:13509]
  alpha-D-glucosamine 1-phosphate + acetyl-CoA = N-acetyl-alpha-D-glucosamine 1-phosphate + CoA + H(+) [RHEA:13725]
